UDP-alpha-D-glucuronate biosynthesis in Thermococcus barossii

Class: Nucleotide-sugar biosynthesis. Proteins placed by automatic annotation (unreviewed entries).

Sub-pathway: UDP-alpha-D-glucuronate from UDP-alpha-D-glucose
Step 1 of 1: UDP-glucose 6-dehydrogenase (EC 1.1.1.22). Genes: A3L01_09385 (A0A2Z2MIL3)
  UDP-alpha-D-glucose + 2 NAD(+) + H2O = UDP-alpha-D-glucuronate + 2 NADH + 3 H(+) [RHEA:23596]
